triacylglycerol degradation

Organism: Zea mays Oh43
Source: MaizeGDB_E2P2_Oh43 E2P2 pathway table (computationally predicted pathway/genome database)

Identifier: LIPAS-PWY
Synonyms: triacylglyceride degradation; triacylglycerol hydrolysis; lipolysis
Pathway class: Fatty Acid and Lipid Degradation
Linked pathways: a 1-monoglyceride -> monoacylglycerol metabolism; a triglyceride -> diacylglycerol and triacylglycerol biosynthesis
Evidence in the reference record: computational

Summary (from the reference record of this pathway):
Triacylglycerol (TAG) degradation is critical to many plants for which lipids rather than carbohydrates are the major seed storage reserves. The breakdown of the seed storage lipid provides carbon skeletons and energy that can drive postgerminative plant growth before the plant root system and photosynthetic capacity are fully established. TAG degradation occurs in the seed oil body where TAG is deposited and stored. The liberated free fatty acids are transported to glyoxysomes where they are converted to acetyl-CoAs via the beta oxidation pathway (fatty acid β-oxidation II (peroxisome)). The acetyl-CoAs are eventually converted to carbohydrates via glyoxylate cycle (superpathway of glyoxylate cycle and fatty acid degradation). It is generally thought that the hydrolytic attack of TAG primarily occurs at the sn-1 or sn-3 positions but not the sn-2 position. Sn-2 monoacylglycerols are naturally racemized to sn-1 monoacylglycerols to be completely hydrolyzed by monoacylglycerol lipases (pg255 in). Despite the importance of the pathway for plants, there is still not much known about the plant enzymes and genes of the pathway, especially di- and mono-acylglycerol lipases. To date, only an Arabidopsis triacylglycerol lipase has been biochemically and genetically proven to play a role in the breakdown of seed storage TAG during seed germination.

Reactions in order:
1. a triacyl-sn-glycerol + H2O => a 1,2-diacyl-sn-glycerol + a fatty acid + H+ (EC 3.1.1.34, 3.1.1.3; TRIACYLGLYCEROL-LIPASE-RXN)
   no enzyme is linked to this step in the database
2. a 1,2-diacyl-sn-glycerol + H2O => a 2-acylglycerol + a fatty acid + H+ (EC 3.1.1.116, 3.1.1.79, 3.1.1.34; RXN-1602)
   no enzyme is linked to this step in the database
3. a 2-acylglycerol + H2O => glycerol + a fatty acid + H+ (EC 3.1.1.23, 3.1.1.79; RXN-7952)
   enzyme: acylglycerol lipase, encoded by Zm00039ab028350, Zm00039ab055960, Zm00039ab109940, Zm00039ab121130, Zm00039ab133180, Zm00039ab156900, Zm00039ab220770, Zm00039ab271330, Zm00039ab318290, Zm00039ab334490, Zm00039ab363510

Genes (11): Zm00039ab028350, Zm00039ab055960, Zm00039ab109940, Zm00039ab121130, Zm00039ab133180, Zm00039ab156900, Zm00039ab220770, Zm00039ab271330, Zm00039ab318290, Zm00039ab334490, Zm00039ab363510
